One subsystem of mitoYeastGEM (mitoYeast-GEM), a genome-scale metabolic model of Saccharomyces cerevisiae S288C: 22 reactions and 12 genes.

reaction | equation | compartment | EC | gene rule | PMID
2-oxo-4-methyl-3-carboxypentanoate decarboxylation | (2S)-2-isopropyl-3-oxosuccinate + H+ -> 4-methyl-2-oxopentanoate + carbon dioxide | mitochondrion | 2.6.1.42 | BAT1 [YHR208W] | -
leucine transaminase | 2-oxoglutarate + L-leucine <-> 4-methyl-2-oxopentanoate + L-glutamate | mitochondrion | 2.6.1.42 | BAT1 [YHR208W] | -
isoleucine transaminase | 2-oxoglutarate + L-isoleucine <-> (S)-3-methyl-2-oxopentanoate + L-glutamate | mitochondrion | 2.6.1.42 | BAT1 [YHR208W] | -
valine transaminase, mitochondiral | 2-oxoglutarate + L-valine <-> 3-methyl-2-oxobutanoate + L-glutamate | mitochondrion | 2.6.1.42 | BAT1 [YHR208W] | -
2-isopropylmalate synthase | 3-methyl-2-oxobutanoate + acetyl-CoA + H2O -> 2-isopropylmalate + coenzyme A + H+ | mitochondrion | 2.3.3.13 | LEU4 [YNL104C] or LEU9 [YOR108W] | -
3-isopropylmalate dehydratase | (2R,3S)-3-isopropylmalate <-> 2-isopropylmaleic acid + H2O | cytoplasm | 4.2.1.33 | LEU1 [YGL009C] | -
2-isopropylmalate hydratase | 2-isopropylmaleic acid + H2O <-> 2-isopropylmalate | cytoplasm | 4.2.1.33 | LEU1 [YGL009C] | -
3-isopropylmalate dehydrogenase | (2R,3S)-3-isopropylmalate + NAD -> (2S)-2-isopropyl-3-oxosuccinate + H+ + NADH | cytoplasm | 1.1.1.85 | LEU2 [YCL018W] | -
2-oxo-4-methyl-3-carboxypentanoate decarboxylation | (2S)-2-isopropyl-3-oxosuccinate + H+ -> 4-methyl-2-oxopentanoate + carbon dioxide | cytoplasm | 2.6.1.42 | BAT2 [YJR148W] | -
leucine transaminase | 2-oxoglutarate + L-leucine <-> 4-methyl-2-oxopentanoate + L-glutamate | cytoplasm | 2.6.1.42 | BAT2 [YJR148W] | -
isoleucine transaminase | 2-oxoglutarate + L-isoleucine <-> (S)-3-methyl-2-oxopentanoate + L-glutamate | cytoplasm | 2.6.1.42 | BAT2 [YJR148W] | -
valine transaminase | 2-oxoglutarate + L-valine <-> 3-methyl-2-oxobutanoate + L-glutamate | cytoplasm | 2.6.1.42 | BAT2 [YJR148W] | -
2-isopropylmalate synthase | 3-methyl-2-oxobutanoate + acetyl-CoA + H2O -> 2-isopropylmalate + coenzyme A + H+ | cytoplasm | 2.3.3.13 | LEU4 [YNL104C] or LEU9 [YOR108W] | -
acetolactate synthase | H+ + 2 pyruvate -> 2-acetyllactic acid + carbon dioxide | mitochondrion | 2.2.1.6 | (ILV6 [YCL009C] and ILV2 [YMR108W]) or ILV2 [YMR108W] | -
acetohydroxy acid isomeroreductase | 2-acetyllactic acid + H+ + NADPH -> (R)-2,3-dihydroxy-3-methylbutanoate + NADP(+) | mitochondrion | 1.1.1.86 | ILV5 [YLR355C] | -
dihydroxy-acid dehydratase (2,3-dihydroxy-3-methylbutanoate) | (R)-2,3-dihydroxy-3-methylbutanoate -> 3-methyl-2-oxobutanoate + H2O | mitochondrion | 4.2.1.9 | ILV3 [YJR016C] | -
L-serine deaminase | L-serine -> ammonium + pyruvate | cytoplasm | 4.3.1.17, 4.3.1.19 | CHA1 [YCL064C] | -
L-threonine deaminase | L-threonine -> 2-oxobutanoate + ammonium | cytoplasm | 4.3.1.17, 4.3.1.19 | CHA1 [YCL064C] | -
L-threonine deaminase | L-threonine -> 2-oxobutanoate + ammonium | mitochondrion | 4.3.1.19 | ILV1 [YER086W] or CHA1 [YCL064C] | -
2-aceto-2-hydroxybutanoate synthase | 2-oxobutanoate + H+ + pyruvate -> (S)-2-acetyl-2-hydroxybutanoate + carbon dioxide | mitochondrion | 2.2.1.6 | (ILV6 [YCL009C] and ILV2 [YMR108W]) or ILV2 [YMR108W] | -
ketol-acid reductoisomerase (2-aceto-2-hydroxybutanoate) | (S)-2-acetyl-2-hydroxybutanoate + H+ + NADPH -> (2R,3R)-2,3-dihydroxy-3-methylpentanoate + NADP(+) | mitochondrion | 1.1.1.86 | ILV5 [YLR355C] | -
dihydroxy-acid dehydratase (2,3-dihydroxy-3-methylpentanoate) | (2R,3R)-2,3-dihydroxy-3-methylpentanoate -> (S)-3-methyl-2-oxopentanoate + H2O | mitochondrion | 4.2.1.9 | ILV3 [YJR016C] | -

Subsystem: Valine, leucine and isoleucine biosynthesis